MapMan bin: Protein biosynthesis > organelle machinery > mitochondrial ribosome > mitochondrial ribosome-associated proteins > regulatory protein (PNM1)
Species: Sorghum bicolor
Database: MapMan bin assignment (PLAZA 5.0)
Identifier: 17.7.1.3.1
Parent bin: Protein biosynthesis > organelle machinery > mitochondrial ribosome > mitochondrial ribosome-associated proteins

Genes assigned to this bin (1):
- LOC8079012 (pentatricopeptide repeat-containing protein PNM1, mitochondrial)
